Pyridoxine 5'-phosphate biosynthesis in Devosia insulae DS-56

Class: Cofactor biosynthesis. Proteins placed by automatic annotation (unreviewed entries).

Sub-pathway: pyridoxine 5'-phosphate from D-erythrose 4-phosphate
Step 4 of 5: 4-hydroxythreonine-4-phosphate dehydrogenase (EC 1.1.1.262). Genes: pdxA (VW23_016740, A0A1E5XRY6)
  4-(phosphooxy)-L-threonine + NAD(+) = 3-amino-2-oxopropyl phosphate + CO2 + NADH [RHEA:32275]
Step 5 of 5: pyridoxine 5'-phosphate synthase (EC 2.6.99.2). Genes: pdxJ (VW23_027970, A0A1E5XK01)
  3-amino-2-oxopropyl phosphate + 1-deoxy-D-xylulose 5-phosphate = pyridoxine 5'-phosphate + phosphate + 2 H2O + H(+) [RHEA:15265]
